A KEGG organism pathway
Organism: Francisella tularensis subsp. novicida U112 (Prokaryotes > Bacteria > other Gammaproteobacteria > Francisella)
Derived from the reference map by orthology, which does not show that the pathway is active here.

Interactions and regulation (reference wiring, genes placed by orthology):
  Key: -> activation, -| inhibition, => induced expression, =| repressed expression, --- binding, -+- dissociation, ..> indirect effect, -/- lost interaction, ... state change.
  AW25_372 [qseC] -> AW25_536 [qseB]; AW25_274 [kdpE] (phosphorylation)

Genes:
  hfq (AW25_957): RNA chaperone Hfq [K03666]
  trpE (AW25_206): anthranilate synthase component I [K01657; EC 4.1.3.27]
  AW25_1196: glutamine amidotransferase of anthranilate synthase/aminodeoxychorismate synthase family protein [K01658; EC 4.1.3.27]
  AW25_207: glutamine amidotransferase of anthranilate synthase/aminodeoxychorismate synthase family protein [K01658; EC 4.1.3.27]
  AW25_1177: 3-deoxy-7-phosphoheptulonate synthase [K01626; EC 2.5.1.54]
  AW25_372: his Kinase A domain protein [K07645; EC 2.7.13.3]
  AW25_536: hypothetical protein [K07666]
  AW25_274: hypothetical protein [K07667]
  AW25_287: glutamate decarboxylase [K01580; EC 4.1.1.15]
  AW25_1171: amino acid permease family protein [K20265]
  AW25_1458: amino acid permease family protein [K20265]
  AW25_1724: amino acid permease family protein [K20265]
  AW25_464: amino acid permease family protein [K20265]
  AW25_471: amino acid permease family protein [K20265]
  AW25_565: AMP-binding enzyme family protein [K01897; EC 6.2.1.3]
  AW25_732: AMP-binding enzyme family protein [K01897; EC 6.2.1.3]
  AW25_1137: ferric uptake regulator family protein [K09823]
  ribD (AW25_86): riboflavin biosynthesis protein RibD [K11752; EC 3.5.4.26, 1.1.1.193]
  AW25_729: outer membrane efflux family protein [K18139]
  AW25_404: bacterial extracellular solute-binding s, 5 Middle family protein [K15580]
  oppB (AW25_405): oligopeptide transport system permease protein oppB [K15581]
  AW25_406: binding--dependent transport system inner membrane component family protein [K15582]
  AW25_407: hypothetical protein [K15583]
  AW25_408: hypothetical protein [K10823]
  yidC (AW25_127): membrane protein insertase [K03217]
  secE (AW25_424): preprotein translocase, SecE subunit [K03073]
  secG (AW25_359): preprotein translocase, SecG subunit [K03075]
  secY (AW25_1783): preprotein translocase, SecY subunit [K03076]
  yajC (AW25_913): preprotein translocase, YajC subunit [K03210]
  secA (AW25_1353): preprotein translocase, SecA subunit [K03070; EC 7.4.2.8]
  ftsY (AW25_402): signal recognition particle-docking protein FtsY [K03110]
  secB (AW25_491): protein-export chaperone SecB [K03071]
  secB (AW25_79): protein-export chaperone SecB [K03071]
  ffh (AW25_1176): signal recognition particle protein [K03106; EC 3.6.5.4]
  AW25_111: acid phosphatase [K01114; EC 3.1.4.3]

Compounds on the reference map, across all species:
Oxygen; Orthophosphate; Sulfate; Succinate semialdehyde; 4-Aminobutanoate; L-Noradrenaline; L-Adrenaline; L-Fucose; N-Butyryl-L-homoserine lactone; N-(3-Oxooctanoyl)homoserine lactone; N-Heptanoylhomoserine lactone; N-(3-Hydroxy-7-cis-tetradecenoyl)homoserine lactone; 2-Heptyl-3-hydroxy-quinolone; AI-2; 3',5'-Cyclic diGMP; CAI-1; N-Acyl-L-homoserine lactone; cis-11-Methyl-2-dodecenoic acid; 2-Heptyl-4(1H)-quinolone; N-(4-Coumaroyl)-L-homoserine lactone; (4S)-4-Hydroxy-5-phosphooxypentane-2,3-dione; N-(3-Hydroxybutanoyl)-L-homoserine lactone; N-Hexanoyl-L-homoserine lactone; N-(3-Oxohexanoyl)-L-homoserine lactone; N-Octanoyl-L-homoserine lactone; N-3-Hydroxyoctanoyl-L-homoserine lactone; N-3-Oxo-dodecanoyl-L-homoserine lactone; cis-2-Dodecenoic acid; AIP-1; CSP; CSP; Blp; SHP2; SHP3; cCF10; iCF10; cAD1; iAD1; ComX pheromone; PhrA pentapeptide; PhrC pentapeptide; PhrE pentapeptide; PhrF pentapeptide; PhrG pentapeptide; PhrH pentapeptide; PhrK pentapeptide; NprX peptide; PapR peptide; AIP-2; AIP-3; AIP-4; AgrD peptide; AgrD1 peptide; GBAP; R-THMF

The pathway described above: Quorum sensing - Francisella tularensis subsp. novicida U112
KEGG pathway ftx02024
Class: Cellular Processes > Cellular community - prokaryotes

Quorum sensing (QS) is a regulatory system that allows bacteria to share information about cell density and adjust gene expression accordingly. All QS bacteria produce and release chemical signal molecules called autoinducers (AIs) that increase in concentration as a function of cell density. The most commonly studied AIs belong to one of the following three categories: acylated homoserine lactones, also referred to as AI-1, used by Gram-negative bacteria; peptide signals, used by Gram-positive bacteria; and AI-2, used by both Gram-negative and Gram-positive bacteria. QS can be divided into at least 4 steps: production of AIs by the bacterial cell; release of AIs, either actively or passively, into the surrounding environment; recognition of AIs by specific receptors; and leading to changes in gene regulation once they exceed a threshold concentration. The processes controlled by QS include virulence, competence, conjugation, antibiotic production, motility, sporulation, and biofilm formation.
